AGORA2 Staphylococcus epidermidis NIHLM039: Flavonoid, isoflavonoid, and polyphenol metabolism
Organism: Staphylococcus epidermidis NIHLM039
17 reactions and 17 genes.

1. S-Adenosyl-L-methionine:zymosterol C-methyltransferase (AMZMT)
   S-Adenosyl-L-methionine + zymosterol ⇌ S-Adenosyl-L-homocysteine + Fecosterol + proton  (cytosol)
   Genes: HMPREF9985_RS08025 or EQW00_RS07065

2. S-Adenosyl-L-methionine: Cycloartenol Methyltransferase (CARTNLMT)
   S-Adenosyl-L-methionine + Cycloartenol ⇌ 24-Methylenecycloartanol + S-Adenosyl-L-homocysteine + proton  (cytosol)
   Genes: HMPREF9985_RS08025 or EQW00_RS07065

3. S-adenosyl-L-methionine:16-methoxy-2,3-dihydro-3-hydroxytabersonine N-methyltransferase (MDHHTMT)
   16-Methoxy-2,3-dihydro-3-hydroxytabersonine + S-Adenosyl-L-methionine ⇌ S-Adenosyl-L-homocysteine + Deacetoxyvindoline + proton  (cytosol)
   Genes: HMPREF9985_RS02275 or panB

4. Deoxylimonate A-ring-lactonohydrolase (DOLH)
   Deoxylimonate + Water ⇌ Deoxylimononic acid D-ring-lactone + proton  (cytosol)
   Genes: EQW00_RS05520 or HMPREF9985_RS09515 or HMPREF9985_RS07370 or EQW00_RS07735

5. Gamma-Coniceine reductase (GCNCNR)
   gamma-Coniceine + Nicotinamide adenine dinucleotide phosphate - reduced ⇌ Coniine + Nicotinamide adenine dinucleotide phosphate  (cytosol)
   Genes: WP_002438089.1

6. hydroxycinnamoyl-CoA:anthocyanidin 3,5-diglucoside 5-O-glucoside-6-O-hydroxycinnamoyltransferase (HCCOAHCLT)
   Caffeoyl-CoA + Pelargonidin 3,5-di-beta-D-glucoside ⇌ Coenzyme A + proton + Pelargonidin 3-glucoside 5-caffeoylglucoside  (cytosol)
   Genes: HMPREF9985_RS11280

7. hydroxycinnamoyl-CoA:anthocyanidin 3,5-diglucoside 5-O-glucoside-6-O-hydroxycinnamoyltransferase (HCCOAHCMLT)
   Caffeoyl-CoA + Delphinidin 3,5-diglucoside ⇌ Coenzyme A + Delphinidin 3-glucoside 5-caffoyl-glucoside + proton  (cytosol)
   Genes: HMPREF9985_RS11280

8. hydroxycinnamoyl-CoA:anthocyanidin 3,5-diglucoside 5-O-glucoside-6-O-hydroxycinnamoyltransferase (HCCOAHCT)
   4-coumaroyl-CoA(4-) + Pelargonidin 3,5-di-beta-D-glucoside ⇌ Pelargonidin 3-O-beta-D-glucoside 5-O-(6-coumaroyl-beta-D-glucoside) + Coenzyme A  (cytosol)
   Genes: HMPREF9985_RS11280

9. hydroxycinnamoyl-CoA:anthocyanidin 3,5-diglucoside 5-O-glucoside-6-O-hydroxycinnamoyltransferase (HCLCOAHCT)
   4-coumaroyl-CoA(4-) + Delphinidin 3,5-diglucoside ⇌ Delphinidin 3-O-beta-D-glucoside 5-O-(6-coumaroyl-beta-D-glucoside) + Coenzyme A  (cytosol)
   Genes: HMPREF9985_RS11280

10. hydroxycinnamoyl-CoA:anthocyanidin 3,5-diglucoside 5-O-glucoside-6-O-hydroxycinnamoyltransferase (HCMLCOAHCLT)
   Caffeoyl-CoA + Cyanin ⇌ Cyanidin 3-glucoside 5-caffeoylglucoside + Coenzyme A + proton  (cytosol)
   Genes: HMPREF9985_RS11280

11. hydroxycinnamoyl-CoA:anthocyanidin 3,5-diglucoside 5-O-glucoside-6-O-hydroxycinnamoyltransferase (HCMLCOAHCT)
   4-coumaroyl-CoA(4-) + Cyanin ⇌ Cyanidin 3-O-beta-D-glucoside 5-O-(6-coumaroyl-beta-D-glucoside) + Coenzyme A  (cytosol)
   Genes: HMPREF9985_RS11280

12. 4-Methylumbelliferyl-acetate acylhydrolase (MBFRLAAH)
   4-Methylumbelliferyl acetate + Water ⇌ Acetate + proton + Hymecromone  (cytosol)
   Genes: EQW00_RS09080

13. (R)-mandelate:NAD+ 2-oxidoreductase (MNDLTOR)
   Nicotinamide adenine dinucleotide + (R)-Mandelate ⇌ Benzoylformate + proton + Nicotinamide adenine dinucleotide - reduced  (cytosol)
   Genes: WP_002499006.1 or HMPREF9985_RS07810 or WP_025987249.1

14. (R)-(+)-Citronellal:NAD+ Oxidoreductase (RCTRNLOR)
   Water + Nicotinamide adenine dinucleotide + (R)-(+)-Citronellal ⇌ Citronellate + 2 proton + Nicotinamide adenine dinucleotide - reduced  (cytosol)
   Genes: HMPREF9985_RS07810 or WP_002499006.1 or WP_025987249.1

15. (S)-(-)-Citronellal:NAD+ Oxidoreductase (SCTRNLOR)
   Water + Nicotinamide adenine dinucleotide + (S)-3,7-Dimethyloct-6-enal ⇌ Citronellate + 2 proton + Nicotinamide adenine dinucleotide - reduced  (cytosol)
   Genes: WP_025987249.1 or WP_002499006.1 or HMPREF9985_RS07810

16. violaxanthin-neoxanthin isomerase (epoxide-opening) (VXNTHNNI)
   Violaxanthin ⇌ Neoxanthin  (cytosol)
   Genes: WP_002470463.1 or EQW00_RS09690 or HMPREF9985_RS02940

17. violaxanthin-neoxanthin isomerase (epoxide-opening) (VXTHNNXI)
   9-cis-Neoxanthin ⇌ 9-cis-Violaxanthin  (cytosol)
   Genes: WP_002470463.1 or EQW00_RS09690 or HMPREF9985_RS02940

Genes: HMPREF9985_RS08025, EQW00_RS07065, EQW00_RS05520, HMPREF9985_RS09515, HMPREF9985_RS07370, EQW00_RS07735, WP_002438089.1, HMPREF9985_RS11280, EQW00_RS09080, HMPREF9985_RS02275, panB, WP_002499006.1, HMPREF9985_RS07810, WP_025987249.1, WP_002470463.1, EQW00_RS09690, HMPREF9985_RS02940